Bacterial invasion of epithelial cells - Gluconobacter thailandicus
KEGG pathway gti05100
Organism: Gluconobacter thailandicus (Prokaryotes > Bacteria > Alphaproteobacteria > Gluconobacter)
The steps and any description are KEGG's general ones. This genome's genes are matched to them by orthology.
Class: Human Diseases > Infectious disease: bacterial

[Genes]
* FXF46_08790: energy transducer TonB [K23612]
